Pathway: Oxidative phosphorylation - Desulfofundulus kuznetsovii
KEGG pathway dku00190
Organism: Desulfofundulus kuznetsovii (Prokaryotes > Bacteria > Clostridia > Desulfofundulus)
Projected from a reference pathway through KEGG orthologs, so not all of it need apply to this organism.
Class: Metabolism > Energy metabolism

Reactions:
Ubiquinone + NADH + H+ => Ubiquinol + NAD+. Ubiquinone + NADH + H+ + 4 H+ <=> Ubiquinol + NAD+ + 4 H+ (R11945, EC 7.1.1.2). Catalysed by NADH-quinone oxidoreductase subunit A: Desku_2136; NADH-quinone oxidoreductase subunit B: Desku_2135; NADH-quinone oxidoreductase subunit C: Desku_2134.

Modules complete in this genome:
Succinate dehydrogenase, prokaryotes (M00149)
F-type ATPase, prokaryotes and chloroplasts (M00157)
